Organism: Pisum sativum
Source: MapMan bin assignment (PLAZA 5.0)

Subunit 1 (1):
Psat2g181400

Subunit 2 (1):
Psat5g032960

MapMan bin: RNA biosynthesis > DNA-dependent RNA polymerase (Pol) complexes > Pol IV catalytic components
Identifier: 15.1.4
Parent bin: RNA biosynthesis > DNA-dependent RNA polymerase (Pol) complexes
Child terms with annotated genes: RNA biosynthesis > DNA-dependent RNA polymerase (Pol) complexes > Pol IV catalytic components > subunit 1 (1); RNA biosynthesis > DNA-dependent RNA polymerase (Pol) complexes > Pol IV catalytic components > subunit 2 (1)
